One subsystem of AGORA2 Bacteroides faecis ERR1203949, a genome-scale metabolic model of Bacteroides faecis ERR1203949, version 2.01: 9 reactions and 16 genes.

- D-Glutamate ⇌ L-glutamate in the cytosol. glutamate racemase (EC 5.1.1.3), encoded by ERR1203949.contigs.RAST.CDS.5269. MetaNetX MNXR31606.
- ATP + L-glutamate + Ammonium → ADP + L-glutamine + H+ + phosphate in the cytosol. Glutamine Synthetase (EC 6.3.1.2), encoded by (ERR1203949.contigs.RAST.CDS.3017 or ERR1203949.contigs.RAST.CDS.4644) or ERR1203949.contigs.RAST.CDS.3253. Rhea 16172; KEGG R00253; MetaNetX MNXR100024.
- L-glutamine + H2O → L-glutamate + Ammonium in the cytosol. glutaminase (EC 1.4.1.13, 1.4.7.1, 3.5.1.2, 3.5.1.38, 4.3.3.6, 6.3.4.2, 6.3.5.2, 6.3.5.4, 6.3.5.5), encoded by (ERR1203949.contigs.RAST.CDS.2690 or ERR1203949.contigs.RAST.CDS.807) or ERR1203949.contigs.RAST.CDS.3358. Rhea 15892; KEGG R00256; MetaNetX MNXR100030.
- L-glutamate + H+ → 4-Aminobutanoate + CO2 in the cytosol. Glutamate Decarboxylase (EC 4.1.1.15), encoded by ERR1203949.contigs.RAST.CDS.806. Rhea 17788; KEGG R00261; MetaNetX MNXR95942.
- L-glutamate + H2O + NAD+ → 2-Oxoglutarate + H+ + NADH + Ammonium in the cytosol. glutamate dehydrogenase (NAD) (EC 1.4.1.4), encoded by ERR1203949.contigs.RAST.CDS.2094 or ERR1203949.contigs.RAST.CDS.2099. MetaNetX MNXR82979.
- L-glutamate + H2O + NADP+ ⇌ 2-Oxoglutarate + H+ + NADPH + Ammonium in the cytosol. glutamate dehydrogenase (NADP) (EC 1.4.1.4), encoded by ERR1203949.contigs.RAST.CDS.2094. MetaNetX MNXR82980.
- 2 L-glutamate + NADP+ ⇌ 2-Oxoglutarate + L-glutamine + H+ + NADPH in the cytosol. L-Glutamate:NADP+ oxidoreductase (transaminating) (EC 1.4.1.13), encoded by ERR1203949.contigs.RAST.CDS.4633 and (ERR1203949.contigs.RAST.CDS.5332 or ERR1203949.contigs.RAST.CDS.1029 or ERR1203949.contigs.RAST.CDS.1566 or ERR1203949.contigs.RAST.CDS.4632). MetaNetX MNXR31609.
- 1-Pyrroline-5-carboxylate + 2 H2O + NAD+ → L-glutamate + H+ + NADH in the cytosol. 1-pyrroline-5-carboxylate dehydrogenase (EC 1.5.1.12), encoded by ERR1203949.contigs.RAST.CDS.3449. MetaNetX MNXR69619.
- L-Glutamate 5-semialdehyde + H2O + NAD+ → L-glutamate + 2 H+ + NADH in the cytosol. 1-pyrroline-5-carboxylate dehydrogenase (EC 1.5.1.12), encoded by ERR1203949.contigs.RAST.CDS.3449. MetaNetX MNXR32297.

Subsystem: Glutamate metabolism